Meier-Gorlin syndrome 8
Mus musculus, Rat Genome Database disease ontology annotations

A Meier-Gorlin syndrome that has material basis in compound heterozygous mutation in the MCM5 gene on chromosome 22q12.

Identifier: DOID:0080255
Synonyms: MCM5-RELATED CONDITION; MGORS8
Parent terms: is a autosomal recessive disease; is a Meier-Gorlin syndrome
Evidence codes: ISO sequence orthology

Genes annotated directly (1):
- Mcm5 (minichromosome maintenance complex component 5): ISO from OMIM; ISO from ClinVar PMID:25741868
